Organism: Dioscorea dumetorum
Source: MapMan bin assignment (PLAZA 5.0)

Genes assigned to this bin (3):
- DDU239G0011
- DDU240G0009
- DDU272G0590

MapMan bin: Cell cycle organisation > mitosis and meiosis > chromatin condensation > condensin II complex > component CAP-D2B
Identifier: 13.3.1.3.1
Parent bin: Cell cycle organisation > mitosis and meiosis > chromatin condensation > condensin II complex
